A KEGG organism pathway
Organism: Granulicella tundricola (Prokaryotes > Bacteria > Acidobacteriota > Granulicella)
Derived from the reference map by orthology, which does not show that the pathway is active here.

Reaction sequence 1:
1. D-Glucose 1-phosphate => dTDP-glucose. dTTP + D-Glucose 1-phosphate <=> Diphosphate + dTDP-glucose (R02328, EC 2.7.7.24). Catalysed by glucose-1-phosphate thymidylyltransferase: AciX9_4562, AciX9_0280.
2. dTDP-glucose => dTDP-4-oxo-6-deoxy-D-glucose. dTDP-glucose <=> dTDP-4-oxo-6-deoxy-D-glucose + H2O (R06513, EC 4.2.1.46). Catalysed by dTDP-glucose 4,6-dehydratase: AciX9_0279, AciX9_1346, AciX9_4563.
3. dTDP-4-oxo-6-deoxy-D-glucose <=> dTDP-4-dehydro-beta-L-rhamnose (R06514, EC 5.1.3.13). Catalysed by dTDP-4-dehydrorhamnose 3,5-epimerase: AciX9_4564, AciX9_0283.
4. dTDP-4-dehydro-beta-L-rhamnose => dTDP-L-rhamnose. dTDP-L-rhamnose + NADP+ <=> dTDP-4-dehydro-beta-L-rhamnose + NADPH + H+ (R02777, EC 1.1.1.133). Catalysed by dTDP-4-dehydrorhamnose reductase: AciX9_4561, AciX9_0281.

Reaction sequence 2 (genes listed for only part of it):
1. D-Glucose 1-phosphate <=> CDP-glucose. CTP + D-Glucose 1-phosphate <=> Diphosphate + CDP-glucose (R00956, EC 2.7.7.33). Catalysed by glucose-1-phosphate cytidylyltransferase: AciX9_0157.
2. CDP-glucose => CDP-4-dehydro-6-deoxy-D-glucose. CDP-glucose <=> CDP-4-dehydro-6-deoxy-D-glucose + H2O (R02426, EC 4.2.1.45). Catalysed by CDP-glucose 4,6-dehydratase: AciX9_0156.
3. CDP-4-dehydro-6-deoxy-D-glucose => CDP-4-dehydro-3,6-dideoxy-D-glucose. CDP-4-dehydro-3,6-dideoxy-D-glucose + NAD+ + H2O <=> CDP-4-dehydro-6-deoxy-D-glucose + NADH + H+ (R03391, EC 1.17.1.1). Catalysed by CDP-4-dehydro-6-deoxyglucose reductase, E1: AciX9_0158. Alternatively: CDP-4-dehydro-3,6-dideoxy-D-glucose + NADP+ + H2O <=> CDP-4-dehydro-6-deoxy-D-glucose + NADPH + H+ (R03392, EC 1.17.1.1). Catalysed by CDP-4-dehydro-6-deoxyglucose reductase, E1: AciX9_0158.
4. CDP-4-dehydro-3,6-dideoxy-D-glucose => CDP-abequose. Reaction R08711. No gene is listed for this step.

Further reactions:
* UDP-glucose => UDP-glucuronate. UDP-glucose + H2O + 2 NAD+ <=> UDP-glucuronate + 2 NADH + 2 H+ (R00286, EC 1.1.1.22). Catalysed by UDPglucose 6-dehydrogenase: AciX9_1345.
* UDP-N-acetyl-alpha-D-glucosamine => UDP-N-acetyl-2-amino-2-deoxy-D-glucuronate. UDP-N-acetyl-alpha-D-glucosamine + 2 NAD+ + H2O <=> UDP-N-acetyl-2-amino-2-deoxy-D-glucuronate + 2 NADH + 2 H+ (R00421, EC 1.1.1.136). Catalysed by UDP-N-acetyl-D-glucosamine dehydrogenase: AciX9_0221.
* D-Mannose 1-phosphate <=> GDP-mannose. GTP + D-Mannose 1-phosphate <=> Diphosphate + GDP-mannose (R00885, EC 2.7.7.13). Catalysed by mannose-1-phosphate guanylyltransferase: AciX9_2834.
* D-Glucose 1-phosphate <=> UDP-glucose. UTP + D-Glucose 1-phosphate <=> Diphosphate + UDP-glucose (R00289, EC 2.7.7.9). Catalysed by UTP--glucose-1-phosphate uridylyltransferase: AciX9_0350.
* N-Acetyl-alpha-D-glucosamine 1-phosphate => UDP-N-acetyl-alpha-D-glucosamine. UTP + N-Acetyl-alpha-D-glucosamine 1-phosphate <=> Diphosphate + UDP-N-acetyl-alpha-D-glucosamine (R00416, EC 2.7.7.23). Catalysed by bifunctional UDP-N-acetylglucosamine pyrophosphorylase / glucosamine-1-phosphate N-acetyltransferase: AciX9_2148.

Other genes on the map:
* AciX9_2747: UDP-glucose 4-epimerase [K01784; EC 5.1.3.2]
* AciX9_0220: NAD-dependent epimerase/dehydratase [K01784; EC 5.1.3.2]
* AciX9_0861: UDP-galactopyranose mutase [K01854; EC 5.4.99.9]
* AciX9_1689: Mannose-6-phosphate isomerase [K01809; EC 5.3.1.8]

Name of this pathway: O-Antigen nucleotide sugar biosynthesis - Granulicella tundricola
KEGG pathway acm00541
Class: Metabolism > Glycan biosynthesis and metabolism

Modules complete in this genome:
* CMP-KDO biosynthesis, ribulose-5P => CMP-KDO (M00063)
* dTDP-L-Rha biosynthesis, Glc-1P => dTDP-L-Rha (M00793)
